Regulon: orange1.1g010053m.g targets
Species: Citrus sinensis
Database: PlantRegMap
Method: promoter scan with the factor's binding motif, no further support

Genes with the motif in their promoter (223):
orange1.1g012127m.g, orange1.1g024272m.g, orange1.1g028363m.g, orange1.1g027691m.g, orange1.1g046223m.g, orange1.1g034647m.g, orange1.1g016857m.g, orange1.1g042639m.g, orange1.1g037011m.g, orange1.1g044522m.g, orange1.1g023949m.g, orange1.1g046592m.g, orange1.1g016360m.g, orange1.1g041601m.g, orange1.1g003896m.g, orange1.1g001339m.g, orange1.1g046207m.g, orange1.1g003095m.g, orange1.1g036719m.g, orange1.1g012487m.g, orange1.1g038508m.g, orange1.1g034971m.g, orange1.1g047919m.g, orange1.1g047564m.g, orange1.1g020713m.g,
orange1.1g042871m.g, orange1.1g020554m.g, orange1.1g033730m.g, orange1.1g036178m.g, orange1.1g012757m.g, orange1.1g007797m.g, orange1.1g036987m.g, orange1.1g041527m.g, orange1.1g045647m.g, orange1.1g038280m.g, orange1.1g035614m.g, orange1.1g003977m.g, orange1.1g016676m.g, orange1.1g029473m.g, orange1.1g027944m.g, orange1.1g047455m.g, orange1.1g008471m.g, orange1.1g045250m.g, orange1.1g026088m.g, orange1.1g021903m.g, orange1.1g041542m.g, orange1.1g021156m.g, orange1.1g037312m.g, orange1.1g042041m.g, orange1.1g038743m.g,
orange1.1g044450m.g, orange1.1g007893m.g, orange1.1g047242m.g, orange1.1g026203m.g, orange1.1g036194m.g, orange1.1g006282m.g, orange1.1g019699m.g, orange1.1g038805m.g, orange1.1g038822m.g, orange1.1g030420m.g, orange1.1g040305m.g, orange1.1g021944m.g, orange1.1g000916m.g, orange1.1g029470m.g, orange1.1g035034m.g, orange1.1g043814m.g, orange1.1g035861m.g, orange1.1g013720m.g, orange1.1g011641m.g, orange1.1g038677m.g, orange1.1g001018m.g, orange1.1g043731m.g, orange1.1g033617m.g, orange1.1g048528m.g, orange1.1g011970m.g,
orange1.1g035133m.g, orange1.1g039213m.g, orange1.1g020796m.g, orange1.1g019952m.g, orange1.1g041970m.g, orange1.1g024338m.g, orange1.1g007368m.g, orange1.1g026423m.g, orange1.1g037967m.g, orange1.1g018689m.g, orange1.1g042111m.g, orange1.1g027190m.g, orange1.1g021486m.g, orange1.1g022563m.g, orange1.1g046051m.g, orange1.1g004940m.g, orange1.1g045912m.g, orange1.1g005436m.g, orange1.1g017479m.g, orange1.1g045838m.g, orange1.1g006081m.g, orange1.1g006758m.g, orange1.1g035405m.g, orange1.1g009861m.g, orange1.1g009109m.g,
orange1.1g011672m.g, orange1.1g012400m.g, orange1.1g009731m.g, orange1.1g021792m.g, orange1.1g022328m.g, orange1.1g002999m.g, orange1.1g042532m.g, orange1.1g001895m.g, orange1.1g018028m.g, orange1.1g037302m.g, orange1.1g002636m.g, orange1.1g029463m.g, orange1.1g028589m.g, orange1.1g005874m.g, orange1.1g046972m.g, orange1.1g007923m.g, orange1.1g034887m.g, orange1.1g036246m.g, orange1.1g017684m.g, orange1.1g008614m.g, orange1.1g042059m.g, orange1.1g045160m.g, orange1.1g030475m.g, orange1.1g024645m.g, orange1.1g016157m.g,
orange1.1g011481m.g, orange1.1g001573m.g, orange1.1g034699m.g, orange1.1g013565m.g, orange1.1g044725m.g, orange1.1g040932m.g, orange1.1g025525m.g, orange1.1g017500m.g, orange1.1g005938m.g, orange1.1g035716m.g, orange1.1g047175m.g, orange1.1g038994m.g, orange1.1g005481m.g, orange1.1g003243m.g, orange1.1g000053m.g, orange1.1g003544m.g, orange1.1g045795m.g, orange1.1g001434m.g, orange1.1g038460m.g, orange1.1g035415m.g, orange1.1g033841m.g, orange1.1g017355m.g, orange1.1g042698m.g, orange1.1g018882m.g, orange1.1g038874m.g,
orange1.1g007037m.g, orange1.1g034846m.g, orange1.1g038854m.g, orange1.1g013878m.g, orange1.1g005427m.g, orange1.1g013728m.g, orange1.1g019184m.g, orange1.1g020653m.g, orange1.1g025162m.g, orange1.1g040791m.g, orange1.1g015272m.g, orange1.1g048621m.g, orange1.1g007203m.g, orange1.1g033093m.g, orange1.1g026774m.g, orange1.1g027287m.g, orange1.1g030971m.g, orange1.1g046750m.g, orange1.1g036956m.g, orange1.1g035028m.g, orange1.1g005956m.g, orange1.1g012208m.g, orange1.1g040719m.g, orange1.1g034582m.g, orange1.1g019760m.g,
orange1.1g035470m.g, orange1.1g042664m.g, orange1.1g019667m.g, orange1.1g040889m.g, orange1.1g021370m.g, orange1.1g043258m.g, orange1.1g005987m.g, orange1.1g014004m.g, orange1.1g029074m.g, orange1.1g016811m.g, orange1.1g048444m.g, orange1.1g040630m.g, orange1.1g040410m.g, orange1.1g034453m.g, orange1.1g036712m.g, orange1.1g036489m.g, orange1.1g046221m.g, orange1.1g024658m.g, orange1.1g034787m.g, orange1.1g008016m.g, orange1.1g000897m.g, orange1.1g048145m.g, orange1.1g018623m.g, orange1.1g037937m.g, orange1.1g044976m.g,
orange1.1g035535m.g, orange1.1g047173m.g, orange1.1g034087m.g, orange1.1g010166m.g, orange1.1g033670m.g, orange1.1g033460m.g, orange1.1g036663m.g, orange1.1g029860m.g, orange1.1g008827m.g, orange1.1g001796m.g, orange1.1g047767m.g, orange1.1g030486m.g, orange1.1g006619m.g, orange1.1g029662m.g, orange1.1g041766m.g, orange1.1g016378m.g, orange1.1g004415m.g, orange1.1g047069m.g, orange1.1g023295m.g, orange1.1g026272m.g, orange1.1g009437m.g, orange1.1g035269m.g, orange1.1g044661m.g
